EMBL GEMs Nevskia soli DSM 19509: Lysine metabolism
Organism: Nevskia soli DSM 19509
6 reactions and 6 genes.
The model file names no subsystems; reactions are grouped by the subsystem or pathway that their identifiers have in BiGG, VMH, KEGG or MetaCyc, so a group may be only a fragment of its pathway.

- L-Lysine + O2 => CO2 + H+ + H2O + 5-Aminopentanamide in the cytosol. Lysine oxygenase (EC 1.13.12.2), encoded by WP_029918912.1.
- H2O + 5-Aminopentanamide => 5-Aminopentanoate + Ammonia in the cytosol. APENTAMAH (EC 3.5.1.30), encoded by WP_036517001.1.
- 2-Oxoglutarate + 5-Aminopentanoate <=> L-Glutamate + 5-Oxopentanoate in the cytosol. 5-aminopentanoate:2-oxoglutarate aminotransferase (EC 2.6.1.48), no gene assigned.
- H2O + NAD+ + 5-Oxopentanoate => 2 H+ + NADH + Glutarate in the cytosol. Glutarate-semialdehyde:NAD+ oxidoreductase (EC 1.2.1.20), encoded by WP_029919288.1 or WP_029921457.1.
- ATP + CoA + Glutarate => ADP + Phosphate + Glutaryl-CoA in the cytosol. Glutaryl-CoA synthetase (EC 6.2.1.6), encoded by WP_029918968.1.
- FAD + H+ + Glutaryl-CoA => Crotonoyl-CoA + CO2 + FADH2 in the cytosol. Glutaryl-CoA dehydrogenase (citosol) (EC 1.3.99.7), encoded by WP_029920801.1.

Genes: WP_036517001.1, WP_029918968.1, WP_029920801.1, WP_029918912.1, WP_029919288.1, WP_029921457.1